Trehalose biosynthesis in Neorhizobium alkalisoli

Class: Glycan biosynthesis. Proteins placed by automatic annotation (unreviewed entries).

Member: alpha,alpha-trehalose-phosphate synthase (UDP-forming) (EC 2.4.1.15). Genes: FHW37_104310 (A0A561QRR5)
  D-glucose 6-phosphate + UDP-alpha-D-glucose = alpha,alpha-trehalose 6-phosphate + UDP + H(+) [RHEA:18889]
Member: trehalose-phosphatase (EC 3.1.3.12). Genes: FHW37_104311 (A0A561QRM4)
  alpha,alpha-trehalose 6-phosphate + H2O = alpha,alpha-trehalose + phosphate [RHEA:23420]
Other members. Genes: FHW37_103828 (A0A561QX52)
